Pathway: Nucleotide excision repair - Nitratireductor thuwali
KEGG pathway ntu03420
Organism: Nitratireductor thuwali (Prokaryotes > Bacteria > Alphaproteobacteria > Nitratireductor)
Genes are placed on KEGG's reference pathway by orthology. The organism may not use every step.
Class: Genetic Information Processing > Replication and repair

Genes
- ligA (NTH_00571): DNA ligase (NAD+) [K01972; EC 6.5.1.2]
- polA (NTH_02146): DNA polymerase I [K02335; EC 2.7.7.7]
- uvrD (NTH_00559): ATP-dependent DNA helicase UvrD/PcrA/SRS2 [K03657; EC 5.6.2.4]
- uvrD1 (NTH_02339): ATP-dependent DNA helicase UvrD/PcrA/SRS2 [K03657; EC 5.6.2.4]
- uvrA (NTH_00223): excinuclease ABC subunit A [K03701]
- uvrB (NTH_00761): excinuclease ABC subunit B [K03702]
- uvrC (NTH_03550): excinuclease ABC subunit C [K03703]
- mfd (NTH_04072): transcription-repair coupling factor (superfamily II helicase) [K03723; EC 5.6.2.4]
